Lipid A biosynthesis in Oecophyllibacter saccharovorans Ha5

Genome GCF_006542375.1 (Alphaproteobacteria); 8 of 9 orthologous groups present.

- LpxA, Acyl-[acyl carrier protein]--UDP-N-acetylglucosamine O-acyltransferase (COG1043; EC 2.3.1.129): E3E11_RS07165 (WP_231118886.1, 296 aa)
  a (3R)-hydroxyacyl-[ACP] + UDP-N-acetyl-alpha-D-glucosamine = a UDP-3-O-[(3R)-3-hydroxyacyl]-N-acetyl-alpha-D-glucosamine + holo-[ACP]
- LpxC, UDP-3-O-acyl-N-acetylglucosamine deacetylase (COG0774; EC 3.5.1.108): E3E11_RS01020 (WP_168189177.1, 319 aa)
  a UDP-3-O-[(3R)-3-hydroxyacyl]-N-acetyl-alpha-D-glucosamine + H2O = a UDP-3-O-[(3R)-3-hydroxyacyl]-alpha-D-glucosamine + acetate
- LpxD, UDP-3-O-[3-hydroxymyristoyl] glucosamine N-acyltransferase (COG1044; EC 2.3.1.191): E3E11_RS07155 (WP_141451787.1, 359 aa)
  a UDP-3-O-[(3R)-3-hydroxyacyl]-alpha-D-glucosamine + a (3R)-hydroxyacyl-[ACP] = a UDP-2-N,3-O-bis[(3R)-3-hydroxyacyl]-alpha-D-glucosamine + holo-[ACP] + H(+)
- LpxK, Tetraacyldisaccharide-1-P 4'-kinase (Lipid A 4'-kinase) (COG1663; EC 2.7.1.130): E3E11_RS00335 (WP_141450665.1, 358 aa)
  a lipid A disaccharide + ATP = a lipid IVA + ADP + H(+)
- KdsA, 3-deoxy-D-manno-octulosonic acid (KDO) 8-phosphate synthase (COG2877; EC 2.5.1.55): E3E11_RS07845 (WP_141451895.1, 280 aa)
  D-arabinose 5-phosphate + phosphoenolpyruvate + H2O = 3-deoxy-alpha-D-manno-2-octulosonate-8-phosphate + phosphate
- KdsB, CMP-2-keto-3-deoxyoctulosonic acid synthetase (COG1212; EC 2.7.7.38): E3E11_RS07715 (WP_141451872.1, 265 aa)
  3-deoxy-alpha-D-manno-oct-2-ulosonate + CTP = CMP-3-deoxy-beta-D-manno-octulosonate + diphosphate
- KdtA, 3-deoxy-D-manno-octulosonic-acid transferase (COG1519; EC 2.4.99.12;EC 2.4.99.13): E3E11_RS00330 (WP_168189172.1, 439 aa)
  a lipid IVA + CMP-3-deoxy-beta-D-manno-octulosonate = an alpha-Kdo-(2->6)-lipid IVA + CMP + H(+); an alpha-Kdo-(2->6)-lipid IVA + CMP-3-deoxy-beta-D-manno-octulosonate = an alpha-Kdo-(2->4)-alpha-Kdo-(2->6)-lipid IVA + CMP + H(+)
- LpxP, Palmitoleoyl-ACP: Kdo2-lipid-IV acyltransferase (COG1560; EC 2.3.1.242): E3E11_RS00340 (WP_141450666.1, 302 aa)
  (9Z)-hexadecenoyl-[ACP] + alpha-Kdo-(2->4)-alpha-Kdo-(2->6)-lipid IVA (E. coli) = (9Z)-hexadecenoyl-(Kdo)2-lipid IVA (E. coli) + holo-[ACP]
Not found in this genome: LpxB (COG0763)
